Organism: Granulicatella adiacens ATCC 49175. Proteins placed by automatic annotation (unreviewed entries).

Sub-pathway: acetyl-CoA from acetate
Step 1 of 2: acetate kinase (EC 2.7.2.1). Genes: ackA (HMPREF0444_1098, C8NGQ3)
  acetate + ATP = acetyl phosphate + ADP [RHEA:11352]

Pathway: acetyl-CoA biosynthesis (metabolic intermediate biosynthesis) in Granulicatella adiacens ATCC 49175.
